# Acylcarnitine (8Z)-10-Hydroxyhexadecenoylcarnitine (SMP0124272, PW125728)

Organism: Homo sapiens
Category: Metabolite Pathway / Metabolic

## Description
(8Z)-10-Hydroxyhexadecenoylcarnitine is an acylcarnitine. The general role of acylcarnitines is to transport acyl-groups, organic acids and fatty acids, from the cytoplasm into the mitochondria so that they can be broken down to produce energy. As part of this process, (8Z)-10-hydroxyhexadecenoic acid is first transported into the cell via the long-chain fatty acid transport protein 1 (FATP1). Once inside the cell it undergoes a reaction to form an acyl-CoA derivative called (8Z)-10-hydroxyhexadecenoyl-CoA. This reaction is facilitated by the long-chain fatty-acid CoA ligase 1 protein, which adds a CoA moiety to appropriate acyl groups. Many acyl-CoA groups will then further react with other zwitterionic compounds such as carnitine (to form acylcarnitines) and amino acids (to form acyl amides). The carnitine needed to form acylcarnitines inside the cell is transported into the cell by the organic cation/carnitine transporter 2. In forming an acylcarnitine derivative, (8Z)-10-hydroxyhexadecenoyl-CoA reacts with L-carnitine to form (8Z)-10-hydroxyhexadecenoylcarnitine. This reaction is catalyzed by carnitine O-palmitoyltransferase. This enzyme resides in the mitochondrial outer membrane. While this reaction takes place, the (8Z)-10-hydroxyhexadecenoylcarnitine is moved into the mitochondrial intermembrane space. Following the reaction, the newly synthesized acylcarnitine is transported into the mitochondrial matrix by a mitochondrial carnitine/acylcarnitine carrier protein found in the mitochondrial inner membrane. Once in the matrix, (8Z)-10-hydroxyhexadecenoylcarnitine can react with the carnitine O-palmitoyltransferase 2 enzyme found in the mitochondrial inner membrane to once again form (8Z)-10-hydroxyhexadecenoyl-CoA and L-carnitine. (8Z)-10-Hydroxyhexadecenoyl-CoA then enters into the mitochondrial beta-oxidation pathway to form aceytl-CoA. Acetyl-CoA can go on to enter the TCA cycle, or it can react with L-carnitine to form L-acetylcarnitine in a reaction catalyzed by Carnitine O-acetyltransferase. This reaction can occur in both directions, and L-acetylcarnitine and CoA can react to form acetyl-CoA and L-carnitine in certain circumstances. Finally, acetyl-CoA in the cytosol can be catalyzed by acetyl-CoA carboxylase 1 to form malonyl-CoA, which inhibits the action of carnitine O-palmitoyltransferase 1, thereby preventing (8Z)-10-hydroxyhexadecenoylcarnitine from forming and thereby preventing it from being transported into the mitochondria.

## Reactions among these elements
1. Malonyl-CoA => Acetyl-CoA + Carbon dioxide; catalyst: Malonyl-CoA decarboxylase, mitochondrial (MLYCD)
2. Acetyl-CoA + L-Carnitine <=> L-Acetylcarnitine + Coenzyme A; catalyst: Carnitine O-acetyltransferase (CRAT)
3. L-Acetylcarnitine + L-Carnitine => Acetyl-CoA + Coenzyme A; catalyst: Carnitine O-acetyltransferase (CRAT)
4. Acetyl-CoA => Malonyl-CoA; catalyst: Acetyl-CoA carboxylase 1 (ACACA)

## Proteins
Carnitine O-palmitoyltransferase 1, liver isoform (CPT1A, P50416); Long-chain fatty acid transport protein 1 (SLC27A1, Q6PCB7); Mitochondrial carnitine/acylcarnitine carrier protein (SLC25A20, O43772); Long-chain-fatty-acid--CoA ligase 1 (ACSL1, P33121); Acetyl-CoA carboxylase 1 (ACACA, Q13085); Malonyl-CoA decarboxylase, mitochondrial (MLYCD, O95822); Carnitine O-palmitoyltransferase 2, mitochondrial (CPT2, P23786); Carnitine O-acetyltransferase (CRAT, P43155); Transporter

## Genes in the diagram
SLC22A5

## Compounds and other labels in the diagram
Acetyl-CoA; Adenosine monophosphate; Adenosine triphosphate; Biotin; Carbon dioxide; Coenzyme A; Fatty Acids; L-Acetylcarnitine; L-Carnitine; Magnesium; Malonyl-CoA; Manganese; Pyrophosphate

## References
PMID 1607358, PMID 8584017, PMID 14702039, PMID 12189492, PMID 7892212